Pathway: C5-Branched dibasic acid metabolism - Enterobacter pseudoroggenkampii
KEGG pathway epu00660
Organism: Enterobacter pseudoroggenkampii (Prokaryotes > Bacteria > Enterobacteria > Enterobacter)
Projected from a reference pathway through KEGG orthologs, so not all of it need apply to this organism.
Class: Metabolism > Carbohydrate metabolism

Isoleucine biosynthesis, pyruvate => 2-oxobutanoate (module M00535, partly present):
(1) Pyruvate => (R)-2-Methylmalate. Reaction R07399. No gene is listed for this step.
(2) (R)-2-Methylmalate <=> 2-Methylmaleate. (R)-2-Methylmalate <=> 2-Methylmaleate + H2O (R03896, EC 4.2.1.35). Catalysed by 3-isopropylmalate/(R)-2-methylmalate dehydratase large subunit: leuC (QVH39_03480); 3-isopropylmalate/(R)-2-methylmalate dehydratase small subunit: leuD (QVH39_03475).
(3) 2-Methylmaleate <=> D-erythro-3-Methylmalate. 2-Methylmaleate + H2O <=> D-erythro-3-Methylmalate (R03898, EC 4.2.1.35). Catalysed by 3-isopropylmalate/(R)-2-methylmalate dehydratase large subunit: leuC; 3-isopropylmalate/(R)-2-methylmalate dehydratase small subunit: leuD.
(4) D-erythro-3-Methylmalate <=> 2-Oxobutanoate. 2-Oxobutanoate + CO2 + NADH + H+ <=> D-erythro-3-Methylmalate + NAD+ (R00994, EC 1.1.1.85). Catalysed by 3-isopropylmalate dehydrogenase: leuB (QVH39_03485).

Further reactions:
- Pyruvate => (S)-2-Acetolactate. (S)-2-Acetolactate + CO2 <=> 2 Pyruvate (R00226, EC 2.2.1.6). Catalysed by acetolactate synthase I/II/III large subunit: ilvG (QVH39_22475), ilvB (QVH39_00170), ilvI (QVH39_03500), alsS (QVH39_05665); acetolactate synthase I/III small subunit: ilvN (QVH39_00175), ilvN (QVH39_03505); acetolactate synthase II small subunit: ilvM (QVH39_22470).
- (S)-2-Acetolactate => (R)-Acetoin. (S)-2-Acetolactate <=> (R)-Acetoin + CO2 (R02948, EC 4.1.1.5). Catalysed by acetolactate decarboxylase: budA (QVH39_05660).
- L-threo-3-Methylaspartate <=> L-Glutamate (R00262, EC 5.4.99.1). Catalysed by methylaspartate mutase sigma subunit: glmS (QVH39_07915); methylaspartate mutase epsilon subunit: QVH39_07905.
- Itaconate <=> Itaconyl-CoA. ATP + Itaconate + CoA <=> ADP + Orthophosphate + Itaconyl-CoA (R02404, EC 6.2.1.5). Catalysed by succinyl-CoA synthetase alpha subunit: sucD (QVH39_06365); succinyl-CoA synthetase beta subunit: sucC (QVH39_06360).
- L-threo-3-Methylaspartate => Mesaconate. L-threo-3-Methylaspartate <=> Mesaconate + Ammonia (R03696, EC 4.3.1.2). Catalysed by methylaspartate ammonia-lyase: QVH39_07900.

Compounds on the reference map, across all species:
Pyruvate; Acetyl-CoA; L-Glutamate; 2-Oxoglutarate; Acetate; Glyoxylate; Propanoyl-CoA; 2-Oxobutanoate; cis-Aconitate; Itaconate; Itaconyl-CoA; 4-Methylene-L-glutamate; (R)-Acetoin; (3S)-Citramalyl-CoA; 4-Methylene-L-glutamine; Mesaconate; 2-Methylmaleate; trans-Aconitate; (R)-2-Methylmalate; (S)-2-Methylmalate; 2-Hydroxyglutarate; Propanoyl phosphate; L-threo-3-Methylaspartate; (S)-2-Acetolactate; L-erythro-3-Methylmalyl-CoA; 2-Methylfumaryl-CoA; L-threo-3-Methylmalate; Methyloxaloacetate; D-threo-3-Methylmalate; D-erythro-3-Methylmalate; Parapyruvate; 4-Hydroxy-4-methylglutamate; 4-Methylene-2-oxoglutarate; 4-Methyl-L-glutamate; 2-Hydroxyparaconate

Related pathways:
- Glycolysis / Gluconeogenesis; Citrate cycle (TCA cycle); Alanine, aspartate and glutamate metabolism; Valine, leucine and isoleucine biosynthesis; Pyruvate metabolism; Propanoate metabolism; Nicotinate and nicotinamide metabolism
